One subsystem of Path2Models BMID000000140908, a genome-scale metabolic model of Vibrio sp. EJY3: 1 reaction.
The model assigns no subsystems; reactions are grouped by the KEGG pathway of their KEGG reaction, so a group may be only a fragment of its pathway. Arrows are two-way because the pipeline did not curate directions.

1. 2-trans,6-trans-farnesol:NADP+ 1-oxidoreductase, EC 1.1.1.216
   H(+) + (2E,6E)-farnesal + NADPH <-> (2E,6E)-farnesol + NADP(+)  (intracellular)

Subsystem: Insect hormone biosynthesis